# Selenocompound metabolism - Thermovirga lienii
KEGG pathway tli00450
Organism: Thermovirga lienii (Prokaryotes > Bacteria > Synergistota > Thermovirga)
Derived from the reference map by orthology, which does not show that the pathway is active here.
Class: Metabolism > Metabolism of other amino acids

## Reactions
* Hydrogen selenide => Selenophosphoric acid. ATP + Hydrogen selenide + H2O <=> AMP + Selenophosphoric acid + Orthophosphate (R03595, EC 2.7.9.3). Catalysed by selenide, water dikinase: Tlie_0052.
* L-Seryl-tRNA(Sec) + Selenophosphoric acid => L-Selenocysteinyl-tRNA(Sec). L-Seryl-tRNA(Sec) + Selenophosphoric acid <=> L-Selenocysteinyl-tRNA(Sec) + Orthophosphate (R08219, EC 2.9.1.1). Catalysed by L-seryl-tRNA(Ser) seleniumtransferase: Tlie_1139.
* L-Selenocysteine => L-Selenocystathionine. O-Phosphorylhomoserine + L-Selenocysteine <=> L-Selenocystathionine + Orthophosphate (R04944, EC 2.5.1.48). Catalysed by cystathionine gamma-synthase: Tlie_1507.
* Selenohomocysteine => L-Selenomethionine. Selenohomocysteine + 5-Methyltetrahydropteroyltri-L-glutamate <=> L-Selenomethionine + Tetrahydropteroyltri-L-glutamate (R09365, EC 2.1.1.13). Catalysed by 5-methyltetrahydrofolate--homocysteine methyltransferase: Tlie_0291.
* L-Selenomethionine => Selenomethionyl-tRNA(Met). ATP + L-Selenomethionine + tRNA(Met) <=> AMP + Diphosphate + Selenomethionyl-tRNA(Met) (R04773, EC 6.1.1.10). Catalysed by methionyl-tRNA synthetase: Tlie_0634.
* L-Selenocysteine => L-Selenocystathionine. O-Succinyl-L-homoserine + L-Selenocysteine <=> L-Selenocystathionine + Succinate (R04946, EC 2.5.1.48). Catalysed by cystathionine gamma-synthase: Tlie_1507.
* Selenite => Hydrogen selenide. Hydrogen selenide + 3 NADP+ + 3 H2O <=> Selenite + 3 NADPH + 5 H+ (R03596, EC 1.8.1.9). Catalysed by thioredoxin reductase (NADPH): Tlie_0748.
* Methylselenic acid => Methaneselenol. 2 NADPH + 2 H+ + Methylselenic acid <=> 2 NADP+ + 2 H2O + Methaneselenol (R09372, EC 1.8.1.9). Catalysed by thioredoxin reductase (NADPH): Tlie_0748.
